Organism: Fragaria vesca
Source: MapMan bin assignment (PLAZA 5.0)

PGR5-PGRL1 complex (2):
FvH4_4g04430, FvH4_5g01180

MapMan bin: Photosynthesis > photophosphorylation > cyclic electron flow
Identifier: 1.1.6
Parent bin: Photosynthesis > photophosphorylation
Child terms with annotated genes: Photosynthesis > photophosphorylation > cyclic electron flow > PGR5-PGRL1 complex (2)
